CRISPR-Cas system in Baekduia soli BR7-21

Genome GCF_007970665.1 (Actinomycetota); 2 of 46 orthologous groups present.

- Cas1, CRISPR-Cas system-associated integrase Cas1 (COG1518): FSW04_RS13845 (WP_146920199.1, 382 aa)
- Csa3, CRISPR-associated protein Csa3, CARF domain (COG3415): FSW04_RS00295 (WP_146915057.1, 322 aa), FSW04_RS01000 (WP_146915331.1, 322 aa), FSW04_RS02250 (WP_146915806.1, 322 aa), FSW04_RS24110 (WP_146922911.1, 320 aa)
Not found in this genome: Cas3 (COG1203), Csm5 (COG1332), Cmr4 (COG1336), Csm3 (COG1337), Cas2 (COG1343), Cas10 (COG1353), Cmr1 (COG1367), Csm2 (COG1421), Cas4 (COG1468), Csx1 (COG1517), Csm4 (COG1567), Cas6 (COG1583), Cmr6 (COG1604), Cas5 (COG1688), Cmr3 (COG1769), Cas7 (COG1857), Cas3 (COG2254), Cmr5 (COG3337), Cas9 (COG3513), Cas7 (COG3649), Csm6 (COG4006), Cas4 (COG4343), Cas6a (COG5551), Cas10d (COG5930), Cas12a (COG5931), Cas3f (COG5932), Cas5f (COG5933), Cas6e (COG5934), Cas6f (COG5935), Cas7f (COG5936), Cas8a4 (COG5937), Cas8b1 (COG5938), Cas8b2 (COG5939), Cas8b3 (COG5940), Cas8c (COG5941), Cas8e (COG5942), Cas8f (COG5943), Cas8g1 (COG5944), Csb1gr7 (COG5945), Csb5gr5 (COG5946), Csc1gr5 (COG5947), Csc2gr7 (COG5948), Cse2gr11 (COG5949), Csx10gr5 (COG5950)
